FAD biosynthesis in Gossypium hirsutum

Class: Cofactor biosynthesis. Proteins placed by automatic annotation (unreviewed entries).

Other members. Genes: LOC107898875 (A0A1U8IVK7), LOC107949010 (A0A1U8NMN3)
